# Teichoic acid biosynthesis - Pullulanibacillus sp. KACC 23026
KEGG pathway puk00552
Organism: Pullulanibacillus sp. KACC 23026 (Prokaryotes > Bacteria > Bacilli > Pullulanibacillus)
Genes are placed on KEGG's reference pathway by orthology. The organism may not use every step.
Class: Metabolism > Glycan biosynthesis and metabolism

[Reactions]
* di-trans,poly-cis-Undecaprenyl diphosphate => di-trans,poly-cis-Undecaprenyl phosphate. di-trans,poly-cis-Undecaprenyl diphosphate + H2O <=> di-trans,poly-cis-Undecaprenyl phosphate + Orthophosphate (R05627, EC 3.6.1.27). Catalysed by undecaprenyl-diphosphatase: PU629_17220, PU629_21075.
* UDP-N-acetyl-D-glucosamine + di-trans,poly-cis-Undecaprenyl phosphate => N-Acetyl-alpha-D-glucosaminyl-diphospho-ditrans,octacis-undecaprenol. UDP-N-acetyl-D-glucosamine + di-trans,poly-cis-Undecaprenyl phosphate <=> N-Acetyl-alpha-D-glucosaminyl-diphospho-ditrans,octacis-undecaprenol + UMP (R12859, EC 2.7.8.33). Catalysed by UDP-GlcNAc:undecaprenyl-phosphate/decaprenyl-phosphate GlcNAc-1-phosphate transferase: PU629_04260.
* N-Acetyl-alpha-D-glucosaminyl-diphospho-ditrans,octacis-undecaprenol + UDP-N-acetyl-D-mannosamine => N-Acetyl-beta-D-mannosaminyl-(1->4)-N-acetyl-alpha-D-glucosaminyl-diphospho-ditrans,octacis-undecaprenol. UDP-N-acetyl-D-mannosamine + N-Acetyl-alpha-D-glucosaminyl-diphospho-ditrans,octacis-undecaprenol <=> N-Acetyl-beta-D-mannosaminyl-(1->4)-N-acetyl-alpha-D-glucosaminyl-diphospho-ditrans,octacis-undecaprenol + UDP (R06129, EC 2.4.1.187). Catalysed by N-acetylglucosaminyldiphosphoundecaprenol N-acetyl-beta-D-mannosaminyltransferase: PU629_04255.
* N-Acetyl-beta-D-mannosaminyl-(1->4)-N-acetyl-alpha-D-glucosaminyl-diphospho-ditrans,octacis-undecaprenol + CDP-glycerol => 4-O-[(2R)-1-Glycerophospho]-N-acetyl-beta-D-mannosaminyl-(1->4)-N-acetyl-alpha-D-glucosaminyl-diphospho-ditrans,octacis-undecaprenol. CDP-glycerol + N-Acetyl-beta-D-mannosaminyl-(1->4)-N-acetyl-alpha-D-glucosaminyl-diphospho-ditrans,octacis-undecaprenol <=> CMP + 4-O-[(2R)-1-Glycerophospho]-N-acetyl-beta-D-mannosaminyl-(1->4)-N-acetyl-alpha-D-glucosaminyl-diphospho-ditrans,octacis-undecaprenol (R12860, EC 2.7.8.44). Catalysed by teichoic acid glycerol-phosphate primase: PU629_01905.
* CDP-glycerol + 4-O-[(2R)-1-Glycerophospho]-N-acetyl-beta-D-mannosaminyl-(1->4)-N-acetyl-alpha-D-glucosaminyl-diphospho-ditrans,octacis-undecaprenol => PolyGroP-WTA. n CDP-glycerol + 4-O-[(2R)-1-Glycerophospho]-N-acetyl-beta-D-mannosaminyl-(1->4)-N-acetyl-alpha-D-glucosaminyl-diphospho-ditrans,octacis-undecaprenol <=> n CMP + PolyGroP-WTA (R12861, EC 2.7.8.12). Catalysed by CDP-glycerol glycerophosphotransferase: PU629_15275.
* CDP-ribitol + 4-O-[(2R)-1-Glycerophospho]-N-acetyl-beta-D-mannosaminyl-(1->4)-N-acetyl-alpha-D-glucosaminyl-diphospho-ditrans,octacis-undecaprenol => Und-PP-GlcNAc-ManNAc-GroP-RboP. CDP-ribitol + 4-O-[(2R)-1-Glycerophospho]-N-acetyl-beta-D-mannosaminyl-(1->4)-N-acetyl-alpha-D-glucosaminyl-diphospho-ditrans,octacis-undecaprenol <=> CMP + Und-PP-GlcNAc-ManNAc-GroP-RboP (R12864, EC 2.7.8.46). Catalysed by teichoic acid ribitol-phosphate primase: PU629_01930.
* CDP-ribitol + Und-PP-GlcNAc-ManNAc-GroP-RboP => PolyRboP-WTA. n CDP-ribitol + Und-PP-GlcNAc-ManNAc-GroP-RboP <=> n CMP + PolyRboP-WTA (R12865, EC 2.7.8.47). Catalysed by CDP-ribitol ribitolphosphotransferase / teichoic acid ribitol-phosphate polymerase: PU629_01935.
* (GlcNAc)1 (Gro)2 (ManNAc)1 (P)2 (PP-Und)1 + CDP-ribitol => (GlcNAc)1 (Gro)2 (ManNAc)1 (Rib-ol)1 (*)1 (P)3 (PP-Und)1. n CDP-ribitol + G13172 <=> n CMP + G13173 (R12869, EC 2.7.8.14). Catalysed by CDP-ribitol ribitolphosphotransferase / teichoic acid ribitol-phosphate polymerase: PU629_01935.
* UDP-N-acetyl-alpha-D-glucosamine => UDP-2-acetamido-4-dehydro-2,6-dideoxyglucose. UDP-N-acetyl-alpha-D-glucosamine <=> UDP-2-acetamido-4-dehydro-2,6-dideoxyglucose + H2O (R10266, EC 4.2.1.135). Catalysed by UDP-N-acetylglucosamine 4,6-dehydratase: PU629_15340.
* UDP-D-glucose + 1,2-Diacyl-sn-glycerol => beta-Glc-DAG. UDP-D-glucose + 1,2-Diacyl-sn-glycerol <=> UDP + beta-Glc-DAG (R12898, EC 2.4.1.315). Catalysed by processive 1,2-diacylglycerol beta-glucosyltransferase: PU629_15170, PU629_17250, PU629_18460, PU629_21070.
* UDP-D-glucose + beta-Glc-DAG => Glc2-DAG. UDP-D-glucose + beta-Glc-DAG <=> UDP + Glc2-DAG (R12899, EC 2.4.1.315). Catalysed by processive 1,2-diacylglycerol beta-glucosyltransferase: PU629_15170, PU629_17250, PU629_18460, PU629_21070.

[Other genes on the map]
* PU629_01945: LCP family protein [K01005; EC 2.7.8.-]
* PU629_02700: LCP family protein [K01005; EC 2.7.8.-]
* PU629_02705: LCP family protein [K01005; EC 2.7.8.-]
* PU629_03305: LCP family protein [K01005; EC 2.7.8.-]
* PU629_03475: LCP family protein [K01005; EC 2.7.8.-]
* PU629_03655: LCP family protein [K01005; EC 2.7.8.-]
* PU629_15195: LCP family protein [K01005; EC 2.7.8.-]
